# O-Antigen nucleotide sugar biosynthesis - Pseudomonas alkylphenolica
KEGG pathway palk00541
Organism: Pseudomonas alkylphenolica (Prokaryotes > Bacteria > other Gammaproteobacteria > Pseudomonas)
The steps and any description are KEGG's general ones. This genome's genes are matched to them by orthology.
Class: Metabolism > Glycan biosynthesis and metabolism

## dTDP-L-Rha biosynthesis, Glc-1P => dTDP-L-Rha (module M00793, complete in this genome)
1) D-Glucose 1-phosphate => dTDP-glucose. dTTP + D-Glucose 1-phosphate <=> Diphosphate + dTDP-glucose (R02328, EC 2.7.7.24). Catalysed by glucose-1-phosphate thymidylyltransferase: PSAKL28_02880.
2) dTDP-glucose => dTDP-4-oxo-6-deoxy-D-glucose. dTDP-glucose <=> dTDP-4-oxo-6-deoxy-D-glucose + H2O (R06513, EC 4.2.1.46). Catalysed by dTDP-glucose 4,6-dehydratase: PSAKL28_02890.
3) dTDP-4-oxo-6-deoxy-D-glucose <=> dTDP-4-dehydro-beta-L-rhamnose (R06514, EC 5.1.3.13). Catalysed by dTDP-4-dehydrorhamnose 3,5-epimerase: PSAKL28_02870.
4) dTDP-4-dehydro-beta-L-rhamnose => dTDP-L-rhamnose. dTDP-L-rhamnose + NADP+ <=> dTDP-4-dehydro-beta-L-rhamnose + NADPH + H+ (R02777, EC 1.1.1.133). Catalysed by dTDP-4-dehydrorhamnose reductase: PSAKL28_02860, PSAKL28_05360.

## GDP-L-Fuc biosynthesis, GDP-Man => GDP-L-Fuc (module M01016, complete in this genome)
1) GDP-mannose => GDP-4-dehydro-6-deoxy-D-mannose. GDP-mannose <=> GDP-4-dehydro-6-deoxy-D-mannose + H2O (R00888, EC 4.2.1.47). Catalysed by GDPmannose 4,6-dehydratase: PSAKL28_13930.
2) GDP-4-dehydro-6-deoxy-D-mannose => GDP-L-fucose. GDP-L-fucose + NADP+ <=> GDP-4-dehydro-6-deoxy-D-mannose + NADPH + H+ (R05692, EC 1.1.1.271). Catalysed by GDP-L-fucose synthase: PSAKL28_13940.

## Further reactions
  UDP-N-acetyl-alpha-D-glucosamine => UDP-2-acetamido-4-dehydro-2,6-dideoxyglucose. UDP-N-acetyl-alpha-D-glucosamine <=> UDP-2-acetamido-4-dehydro-2,6-dideoxyglucose + H2O (R10266, EC 4.2.1.135). Catalysed by UDP-N-acetylglucosamine 4,6-dehydratase: PSAKL28_13990.
  CDP-4-dehydro-6-deoxy-D-glucose => CDP-4-dehydro-3,6-dideoxy-D-glucose. CDP-4-dehydro-3,6-dideoxy-D-glucose + NAD+ + H2O <=> CDP-4-dehydro-6-deoxy-D-glucose + NADH + H+ (R03391, EC 1.17.1.1). Catalysed by CDP-4-dehydro-6-deoxyglucose reductase, E3: PSAKL28_50670.
  CDP-4-dehydro-6-deoxy-D-glucose => CDP-4-dehydro-3,6-dideoxy-D-glucose. CDP-4-dehydro-3,6-dideoxy-D-glucose + NADP+ + H2O <=> CDP-4-dehydro-6-deoxy-D-glucose + NADPH + H+ (R03392, EC 1.17.1.1). Catalysed by CDP-4-dehydro-6-deoxyglucose reductase, E3: PSAKL28_50670.
  dTDP-4-oxo-6-deoxy-D-glucose => dTDP-4-amino-4,6-dideoxy-D-galactose. dTDP-4-amino-4,6-dideoxy-D-galactose + 2-Oxoglutarate <=> dTDP-4-oxo-6-deoxy-D-glucose + L-Glutamate (R04438, EC 2.6.1.59). Catalysed by dTDP-4-amino-4,6-dideoxygalactose transaminase: PSAKL28_37680.
  UDP-N-acetyl-alpha-D-glucosamine <=> UDP-N-acetyl-D-mannosamine (R00420, EC 5.1.3.14). Catalysed by UDP-N-acetylglucosamine 2-epimerase (non-hydrolysing): PSAKL28_23260.
  D-Mannose 1-phosphate <=> GDP-mannose. GTP + D-Mannose 1-phosphate <=> Diphosphate + GDP-mannose (R00885, EC 2.7.7.13). Catalysed by mannose-1-phosphate guanylyltransferase / mannose-6-phosphate isomerase: PSAKL28_08630, PSAKL28_16250, PSAKL28_13850.
  D-Glucose 1-phosphate <=> UDP-glucose. UTP + D-Glucose 1-phosphate <=> Diphosphate + UDP-glucose (R00289, EC 2.7.7.9). Catalysed by UTP--glucose-1-phosphate uridylyltransferase: PSAKL28_32240.
  N-Acetyl-alpha-D-glucosamine 1-phosphate => UDP-N-acetyl-alpha-D-glucosamine. UTP + N-Acetyl-alpha-D-glucosamine 1-phosphate <=> Diphosphate + UDP-N-acetyl-alpha-D-glucosamine (R00416, EC 2.7.7.23). Catalysed by bifunctional UDP-N-acetylglucosamine pyrophosphorylase / glucosamine-1-phosphate N-acetyltransferase: PSAKL28_52660.

## Other genes on the map
  PSAKL28_23600: UDP-glucose 4-epimerase [K01784; EC 5.1.3.2]
  PSAKL28_13880: dTDP-glucose 4,6 dehydratase [K01784; EC 5.1.3.2]
  PSAKL28_05370: NAD-dependent epimerase/dehydratase [K01784; EC 5.1.3.2]

## Modules complete in this genome
  CMP-KDO biosynthesis, ribulose-5P => CMP-KDO (M00063)
  ADP-LDmanHep biosynthesis, sedoheptulose-7P => ADP-LDmanHep (M00064)
  dTDP-L-Rha biosynthesis, Glc-1P => dTDP-L-Rha (M00793)
  GDP-L-Fuc biosynthesis, GDP-Man => GDP-L-Fuc (M01016)
